L-proline biosynthesis in Fictibacillus aquaticus

Class: Amino-acid biosynthesis. Proteins placed by automatic annotation (unreviewed entries).

Sub-pathway: L-glutamate 5-semialdehyde from L-glutamate
Step 1 of 2: glutamate 5-kinase (EC 2.7.2.11). Genes: proB (CGZ90_05035, A0A235FE97)
  L-glutamate + ATP = L-glutamyl 5-phosphate + ADP [RHEA:14877]
Step 2 of 2: glutamate-5-semialdehyde dehydrogenase (EC 1.2.1.41). Genes: proA (CGZ90_05030, A0A235FE62)
  L-glutamate 5-semialdehyde + phosphate + NADP(+) = L-glutamyl 5-phosphate + NADPH + H(+) [RHEA:19541]

Sub-pathway: L-glutamate 5-semialdehyde from L-ornithine
Step 1 of 1: ornithine aminotransferase (EC 2.6.1.13). Genes: rocD (CGZ90_04260, A0A235FCQ4)
  a 2-oxocarboxylate + L-ornithine = L-glutamate 5-semialdehyde + an L-alpha-amino acid [RHEA:13877]

Sub-pathway: L-proline from L-glutamate 5-semialdehyde
Step 1 of 1: pyrroline-5-carboxylate reductase (EC 1.5.1.2). Genes: proC (CGZ90_11535, A0A235F7V4), proC (CGZ90_05040, A0A235FES0)
  L-proline + NADP(+) = (S)-1-pyrroline-5-carboxylate + NADPH + 2 H(+) [RHEA:14109]
  L-proline + NAD(+) = (S)-1-pyrroline-5-carboxylate + NADH + 2 H(+) [RHEA:14105]
